Phosphatidylglycerol biosynthesis in Geomesophilobacter sediminis

Class: Phospholipid metabolism. Proteins placed by automatic annotation (unreviewed entries).

Other members. Genes: JFN93_12890 (A0A8J7JM30)
